# Porphyrin metabolism - Nilaparvata lugens (brown planthopper)
KEGG pathway nlu00860
Organism: Nilaparvata lugens (brown planthopper) (Eukaryotes > Animals > Insects > other Insecta)
Derived from the reference map by orthology, which does not show that the pathway is active here.
Class: Metabolism > Metabolism of cofactors and vitamins

Heme biosynthesis, plants and bacteria, glutamate => heme (module M00121, partly present):
1) L-Glutamate => L-Glutamyl-tRNA(Glu). tRNA(Glu) + L-Glutamate + ATP <=> L-Glutamyl-tRNA(Glu) + Diphosphate + AMP (R05578, EC 6.1.1.17). Catalysed by glutamyl-tRNA synthetase: GluRS-m (111054993); bifunctional glutamyl/prolyl-tRNA synthetase: GluProRS (111052375).
2) L-Glutamyl-tRNA(Glu) => (S)-4-Amino-5-oxopentanoate. Reaction R04109. No gene is listed for this step.
3) (S)-4-Amino-5-oxopentanoate => 5-Aminolevulinate. Reaction R02272. No gene is listed for this step.
4) 5-Aminolevulinate => Porphobilinogen. 2 5-Aminolevulinate <=> Porphobilinogen + 2 H2O (R00036, EC 4.2.1.24). Catalysed by porphobilinogen synthase: 111055394.
5) Porphobilinogen => Hydroxymethylbilane. 4 Porphobilinogen + H2O <=> Hydroxymethylbilane + 4 Ammonia (R00084, EC 2.5.1.61). Catalysed by hydroxymethylbilane synthase: l(3)02640 (111050378).
6) Hydroxymethylbilane => Uroporphyrinogen III. Reaction R03165. No gene is listed for this step.
7) Uroporphyrinogen III => Coproporphyrinogen III. Uroporphyrinogen III <=> Coproporphyrinogen III + 4 CO2 (R03197, EC 4.1.1.37). Catalysed by uroporphyrinogen decarboxylase: Urod (111053597).
8) Coproporphyrinogen III => Protoporphyrinogen IX. Coproporphyrinogen III + Oxygen <=> Protoporphyrinogen IX + 2 CO2 + 2 H2O (R03220, EC 1.3.3.3). Catalysed by coproporphyrinogen III oxidase: Coprox (111055341).
9) Protoporphyrinogen IX => Protoporphyrin. Protoporphyrinogen IX + 3 Oxygen <=> Protoporphyrin + 3 Hydrogen peroxide (R03222, EC 1.3.3.4). Catalysed by protoporphyrinogen/coproporphyrinogen III oxidase: 111050494, 120350797.
10) Protoporphyrin => Heme. Protoporphyrin + Fe2+ <=> Heme + 2 H+ (R00310, EC 4.98.1.1). Catalysed by protoporphyrin/coproporphyrin ferrochelatase: FeCH (111056077).

Heme biosynthesis, bacteria, glutamyl-tRNA => coproporphyrin III => heme (module M00926, partly present):
1) L-Glutamyl-tRNA(Glu) => (S)-4-Amino-5-oxopentanoate. Reaction R04109. No gene is listed for this step.
2) (S)-4-Amino-5-oxopentanoate => 5-Aminolevulinate. Reaction R02272. No gene is listed for this step.
3) 5-Aminolevulinate => Porphobilinogen. Reaction R00036 (111055394), as in step 4 of module M00121.
4) Porphobilinogen => Hydroxymethylbilane. Reaction R00084 (l(3)02640), as in step 5 of module M00121.
5) Hydroxymethylbilane => Uroporphyrinogen III. Reaction R03165. No gene is listed for this step.
6) Uroporphyrinogen III => Coproporphyrinogen III. Reaction R03197 (Urod), as in step 7 of module M00121.
7) Coproporphyrinogen III => Coproporphyrin III. Coproporphyrinogen III + 3 Oxygen <=> Coproporphyrin III + 3 Hydrogen peroxide (R04178, EC 1.3.3.15). Catalysed by protoporphyrinogen/coproporphyrinogen III oxidase: 111050494, 120350797.
8) Coproporphyrin III => Fe-coproporphyrin III. Fe-coproporphyrin III + 2 H+ <=> Coproporphyrin III + Fe2+ (R11329, EC 4.99.1.9). Catalysed by protoporphyrin/coproporphyrin ferrochelatase: FeCH.
9) Fe-coproporphyrin III => Heme. Reaction R11522. No gene is listed for this step.

Further reactions:
- Cob(II)yrinate a,c diamide => Adenosyl cobyrinate a,c diamide. 2 ATP + 2 Cob(II)yrinate a,c diamide + [Reduced NADPH---hemoprotein reductase] <=> 2 Triphosphate + 2 Adenosyl cobyrinate a,c diamide + [Oxidized NADPH---hemoprotein reductase] (R12184, EC 2.5.1.17). Catalysed by cob(I)alamin adenosyltransferase: 111046863.
- Glycine => 5-Aminolevulinate. Succinyl-CoA + Glycine <=> 5-Aminolevulinate + CoA + CO2 (R00830, EC 2.3.1.37). Catalysed by 5-aminolevulinate synthase: Alas (111043293).
- Cob(I)yrinate a,c diamide => Adenosyl cobyrinate a,c diamide. Cob(I)yrinate a,c diamide + ATP <=> Adenosyl cobyrinate a,c diamide + Triphosphate (R05220, EC 2.5.1.17). Catalysed by cob(I)alamin adenosyltransferase: 111046863.
- Uroporphyrinogen I => Coproporphyrinogen I. Uroporphyrinogen I <=> Coproporphyrinogen I + 4 CO2 (R04972, EC 4.1.1.37). Catalysed by uroporphyrinogen decarboxylase: Urod.
- Heme <=> Biliverdin + Fe2+. Heme + 3 [Reduced NADPH---hemoprotein reductase] + 3 Oxygen <=> Biliverdin + CO + Fe2+ + 3 [Oxidized NADPH---hemoprotein reductase] + 3 H2O (R00311, EC 1.14.14.18). Catalysed by heme oxygenase 2: 120348808, 111056053.
- Fe2+ => Fe3+. Oxygen + 4 Fe2+ + 4 H+ <=> 4 Fe3+ + 2 H2O (R00078, EC 1.16.3.1). Catalysed by ferritin heavy chain: 111062141, Fer1HCH (111054378), 111054744; frataxin: 120355613, 111055420.
- Biliverdin => Bilirubin. Bilirubin + NAD+ <=> Biliverdin + NADH + H+ (R02391, EC 1.3.1.24). Catalysed by biliverdin reductase / flavin reductase: 111052374.
- Bilirubin => Bilirubin beta-diglucuronide. 2 UDP-glucuronate + Bilirubin <=> 2 UDP + Bilirubin beta-diglucuronide (R02389, EC 2.4.1.17). Catalysed by glucuronosyltransferase: 111062102, 111064150, 111064243, 111053419, 111053971, 120353253, 111044292, 111044317, 111044917, 111054831, 120356133, 111055741, 111045820, 111057825, 111048417, 111048419, 111048752, 111058748, 111059173.
- Bilirubin beta-diglucuronide => D-Urobilinogen. Bilirubin beta-diglucuronide + 2 H2O + 3 Reduced acceptor <=> D-Urobilinogen + 2 D-Glucuronate + 3 Acceptor (R04979, EC 3.2.1.31). Catalysed by beta-glucuronidase: 111049067, 111049544.
- Biliverdin => Bilirubin. Bilirubin + NADP+ <=> Biliverdin + NADPH + H+ (R02393, EC 1.3.1.24). Catalysed by biliverdin reductase / flavin reductase: 111052374.
- Heme => Cytochrome c. Cytochrome c <=> Apocytochrome c + Heme (R02480, EC 4.4.1.17). Catalysed by cytochrome c heme-lyase: 111051675, 111059258.
- Heme => Heme O. Heme + H2O + trans,trans-Farnesyl diphosphate <=> Heme O + Diphosphate (R07411, EC 2.5.1.141). Catalysed by heme o synthase: 111051249.
- Heme O => Heme A. Heme O + H2O + 2 Acceptor <=> Heme A + 2 Reduced acceptor (R07412, EC 1.17.99.9). Catalysed by heme a synthase: 111060004.
- Cob(I)alamin => Cobamide coenzyme. ATP + Cob(I)alamin <=> Triphosphate + Cobamide coenzyme (R01492, EC 2.5.1.17). Catalysed by cob(I)alamin adenosyltransferase: 111046863.
- Cobinamide => Adenosyl cobinamide. ATP + Cobinamide <=> Triphosphate + Adenosyl cobinamide (R07268, EC 2.5.1.17). Catalysed by cob(I)alamin adenosyltransferase: 111046863.
